Glutathione biosynthesis in Aliidiomarina shirensis

Class: Sulfur metabolism. Proteins placed by automatic annotation (unreviewed entries).

Sub-pathway: glutathione from L-cysteine and L-glutamate
Step 1 of 2: glutamate--cysteine ligase (EC 6.3.2.2). Genes: gshA (CWE13_04115, A0A432WTR5)
  L-cysteine + L-glutamate + ATP = gamma-L-glutamyl-L-cysteine + ADP + phosphate + H(+) [RHEA:13285]
Step 2 of 2: glutathione synthase (EC 6.3.2.3). Genes: gshB (CWE13_09945, A0A432WQZ5)
  gamma-L-glutamyl-L-cysteine + glycine + ATP = glutathione + ADP + phosphate + H(+) [RHEA:13557]
